# HAVCR2
Organism: Ovis aries

Ligands in cell-cell communication lists:
1. ENSOARG00020019378: listed by ConnectomeDB2025; inferred from the human pair; PMID 26982724
2. ENSOARG00020024448: listed by ConnectomeDB2025; inferred from the human pair; PMID 16286920
3. HMGB1: listed by ConnectomeDB2025; inferred from the human pair; PMID 22842346